# Acarbose and validamycin biosynthesis - Zhouia spongiae
KEGG pathway zsp00525
Organism: Zhouia spongiae (Prokaryotes > Bacteria > Bacteroidota > Zhouia)
The steps and any description are KEGG's general ones. This genome's genes are matched to them by orthology.
Class: Metabolism > Biosynthesis of other secondary metabolites

[Reactions]
* D-Glucose 1-phosphate => dTDP-glucose. dTTP + D-Glucose 1-phosphate <=> Diphosphate + dTDP-glucose (R02328, EC 2.7.7.24). Catalysed by glucose-1-phosphate thymidylyltransferase: MQE36_04855, rfbA (MQE36_05000).
* dTDP-glucose => dTDP-4-oxo-6-deoxy-D-glucose. dTDP-glucose <=> dTDP-4-oxo-6-deoxy-D-glucose + H2O (R06513, EC 4.2.1.46). Catalysed by dTDP-glucose 4,6-dehydratase: MQE36_04980, rfbB (MQE36_05005).

[Compounds on the reference map, across all species]
D-Glucose 1-phosphate; dTDP-glucose; dTDP-4-amino-4,6-dideoxy-D-glucose; Acarbose; dTDP-4-oxo-6-deoxy-D-glucose; Validamycin A; 2-epi-5-epi-Valiolone; 2-epi-5-epi-Valiolone 7-phosphate; 5-epi-Valiolone 7-phosphate; 5-epi-Valiolone; 2-Keto-5-epi-valiolone; Valienone; Valienone 7-phosphate; Salbostatin; Cetoniacytone A; Validoxylamine A; alpha-D-Sedoheptulopyranose 7-phosphate; Acarbose 7IV-phosphate; 5-epi-Valiolol 7-phosphate; 1-epi-Valienol 7-phosphate; 1,7-Diphospho-1-epi-valienol; NDP-1-epi-valienol 7-phosphate; dTDP-acarviose-7-phosphate; 1-epi-Valienol 1-phosphate; NDP-1-epi-valienol; Salbostatin 6'-phosphate; Validamine 7-phosphate; Validone 7-phosphate; Validoxylamine A 7'-phosphate; 2-Amino-5-epi-valiolone; 2-Aminovalienone; Cetoniacytone B; Validamycin B; Valienol 1-phosphate; GDP-valienol; Valienol 7-phosphate

[Related pathways]
* Pentose phosphate pathway; Amino sugar and nucleotide sugar metabolism
